Clusters of the STRING functional association network
Organism: Brachypodium distachyon
Each line gives the genes, then the name.

LOC100840331, A0A0Q3H950, I1HCM7_BRADI, I1HZC7_BRADI, I1I491_BRADI, I1J1T9_BRADI -> Mixed, incl. F-box protein FBS1-like, and APO domain
LOC100834300, LOC100829451, LOC100837454, LOC100846367, A0A0Q3HL00, LOC100839900, LOC100825764, LOC100846122, LOC100831162, LOC100828926, LOC100821493, A0A2K2DFQ6, I1GKN3_BRADI, I1GN39_BRADI, I1GXU2_BRADI, I1H329_BRADI, I1H9D1_BRADI, I1HMJ5_BRADI, I1HNF7_BRADI, I1HYS6_BRADI, I1I1A4_BRADI, I1I227_BRADI, I1I460_BRADI, I1ILS9_BRADI, I1IQ45_BRADI, I1IQ96_BRADI, I1J359_BRADI, CSPL1_BRADI -> Mixed, incl. Tetraspani, plant, and Neprosin activation peptide
LOC100834300, LOC100829451, LOC100837454, LOC100846367, A0A0Q3HL00, LOC100839900, LOC100825764, LOC100846122, LOC100828926, I1GKN3_BRADI, I1GXU2_BRADI, I1HMJ5_BRADI, I1HNF7_BRADI, I1HYS6_BRADI, I1I227_BRADI, I1I460_BRADI, I1ILS9_BRADI, I1IQ45_BRADI, I1IQ96_BRADI, I1J359_BRADI, CSPL1_BRADI -> Mixed, incl. Tetraspani, plant, and Neprosin activation peptide
LOC100834300, LOC100837454, A0A0Q3HL00, LOC100839900, LOC100825764, I1HMJ5_BRADI, I1I460_BRADI, I1ILS9_BRADI, I1IQ96_BRADI, I1J359_BRADI, CSPL1_BRADI -> Mixed, incl. Seed maturation protein, and Neprosin activation peptide
LOC100837454, I1HMJ5_BRADI, I1I460_BRADI, I1ILS9_BRADI, CSPL1_BRADI -> Mixed, incl. Seed maturation protein, and CASP-like protein 5
LOC100834300, A0A0Q3HL00, LOC100825764, I1IQ96_BRADI, I1J359_BRADI -> Mixed, incl. BTB And C-terminal Kelch, and Seed maturation protein
LOC100829451, LOC100846122, I1GKN3_BRADI, I1HYS6_BRADI, I1IQ45_BRADI -> Mixed, incl. Etioplast membrane, and Pleckstrin-like, plant
LOC100821493, I1GN39_BRADI, I1H329_BRADI, I1H9D1_BRADI, I1I1A4_BRADI -> Mixed, incl. Cold-regulated 413 protein, and Ligand-gated cation channel activity
A0A0Q3E2A2, A0A0Q3EUT3, A0A0Q3FVS1, A0A0Q3FZR5, LOC100838865, A0A0Q3HEC8, A0A0Q3IL40, A0A0Q3IRQ6, A0A0Q3J3H3, A0A0Q3J4G1, LOC100829911, A0A0Q3J7I2, LOC106866741, A0A0Q3MK13, LOC104583094, LOC100840587, A0A0Q3PJF5, A0A2K2CMW9, LOC112268875, A0A2K2CTT1, A0A2K2CTT9, A0A2K2CTU5, A0A2K2CVV5, A0A2K2D3G9, A0A2K2D9Y5, A0A2K2DCM5, A0A2K2DVC1, A0A2K2DVC5, C3SAA4_BRADI, I1GKR3_BRADI, I1GZY4_BRADI, I1H497_BRADI, I1H4F4_BRADI, I1HCR2_BRADI, I1HMV0_BRADI, I1HRG6_BRADI, I1IIK9_BRADI, I1IMQ9_BRADI, I1IP39_BRADI, I1IQK5_BRADI, I1IQK6_BRADI, I1ISL1_BRADI, I1IWZ8_BRADI -> Mixed, incl. Response to photooxidative stress, and At3g27210-like
A0A0Q3E2A2, A0A0Q3EUT3, A0A0Q3FVS1, LOC100838865, A0A0Q3IRQ6, A0A0Q3J3H3, A0A0Q3J4G1, LOC100829911, A0A0Q3J7I2, LOC106866741, A0A0Q3MK13, LOC104583094, LOC100840587, A0A0Q3PJF5, A0A2K2CMW9, LOC112268875, A0A2K2CTT1, A0A2K2CTT9, A0A2K2CVV5, A0A2K2D3G9, A0A2K2D9Y5, A0A2K2DCM5, A0A2K2DVC1, A0A2K2DVC5, C3SAA4_BRADI, I1GKR3_BRADI, I1GZY4_BRADI, I1H497_BRADI, I1H4F4_BRADI, I1HCR2_BRADI, I1HMV0_BRADI, I1HRG6_BRADI, I1IIK9_BRADI, I1IMQ9_BRADI, I1IP39_BRADI, I1IQK5_BRADI, I1ISL1_BRADI, I1IWZ8_BRADI -> Mixed, incl. Response to photooxidative stress, and At3g27210-like
A0A0Q3EUT3, LOC100838865, A0A0Q3IRQ6, A0A0Q3J3H3, A0A0Q3J4G1, LOC100829911, A0A0Q3J7I2, LOC106866741, LOC104583094, LOC100840587, A0A0Q3PJF5, A0A2K2CMW9, LOC112268875, A0A2K2CTT1, A0A2K2CTT9, A0A2K2CVV5, A0A2K2DCM5, A0A2K2DVC5, C3SAA4_BRADI, I1GKR3_BRADI, I1GZY4_BRADI, I1H497_BRADI, I1H4F4_BRADI, I1HMV0_BRADI, I1IIK9_BRADI, I1IP39_BRADI, I1IQK5_BRADI, I1IWZ8_BRADI -> Mixed, incl. Response to photooxidative stress, and At3g27210-like
A0A0Q3EUT3, A0A0Q3IRQ6, A0A0Q3J3H3, A0A0Q3J4G1, LOC100829911, A0A0Q3J7I2, LOC106866741, LOC104583094, A0A0Q3PJF5, A0A2K2CMW9, LOC112268875, A0A2K2CTT9, A0A2K2CVV5, A0A2K2DVC5, C3SAA4_BRADI, I1GZY4_BRADI, I1H497_BRADI, I1H4F4_BRADI, I1HMV0_BRADI, I1IIK9_BRADI, I1IP39_BRADI, I1IQK5_BRADI, I1IWZ8_BRADI -> Mixed, incl. Response to photooxidative stress, and At3g27210-like
A0A0Q3EUT3, A0A0Q3IRQ6, A0A0Q3J4G1, LOC100829911, A0A0Q3J7I2, A0A2K2CMW9, A0A2K2CVV5, A0A2K2DVC5, C3SAA4_BRADI, I1GZY4_BRADI, I1H497_BRADI, I1H4F4_BRADI, I1IIK9_BRADI, I1IP39_BRADI, I1IQK5_BRADI -> Mixed, incl. Putative nuclear localisation signal, and At3g27210-like
A0A2K2CVV5, C3SAA4_BRADI, I1IIK9_BRADI, I1IP39_BRADI, I1IQK5_BRADI -> Mixed, incl. At3g27210-like, and Putative nuclear localisation signal
A0A0Q3IRQ6, A0A0Q3J7I2, A0A2K2CMW9, A0A2K2DVC5, I1GZY4_BRADI, I1H497_BRADI -> Mixed, incl. Putative nuclear localisation signal, and Response to photooxidative stress
A0A0Q3J3H3, LOC106866741, LOC104583094, LOC112268875, A0A2K2CTT9 -> VQ motif-containing protein 15/22, and Response to photooxidative stress
LOC100838865, LOC100840587, A0A2K2CTT1, A0A2K2DCM5, I1GKR3_BRADI -> Response to photooxidative stress, and Protein of unknown function (DUF295)
A0A0Q3FVS1, A0A2K2D3G9, A0A2K2DVC1, I1HCR2_BRADI, I1HRG6_BRADI, I1IMQ9_BRADI -> Response to photooxidative stress, and Protein of unknown function (DUF295)
A0A0Q3FZR5, A0A0Q3HEC8, A0A0Q3IL40, A0A2K2CTU5, I1IQK6_BRADI -> Mixed, incl. Cold-regulated 413 protein, and Acetyltransferase (GNAT) domain
A0A0Q3FT17, LOC100846771, A0A0Q3HFN1, A0A0Q3I8Z0, A0A0Q3JZ42, LOC104585398, A0A0Q3NSX4, LOC104585251, A0A2K2CI98, A0A2K2CIA1, LOC104581454, A0A2K2D681, A0A2K2DN60, I1GL16_BRADI, I1GPK0_BRADI, I1H4J8_BRADI, I1H809_BRADI, I1H8A3_BRADI, I1HB36_BRADI, I1HCL9_BRADI, I1HFZ8_BRADI, I1HG92_BRADI, I1HI35_BRADI, I1HQ33_BRADI, I1HWX5_BRADI, I1IH12_BRADI, I1ILG9_BRADI, I1IVK7_BRADI, I1J3K2_BRADI -> Mixed, incl. Protein of unknown function DUF674, and Response to photooxidative stress
A0A0Q3FT17, A0A0Q3HFN1, LOC104585398, A0A0Q3NSX4, LOC104585251, A0A2K2CIA1, I1GL16_BRADI, I1GPK0_BRADI, I1H8A3_BRADI, I1HB36_BRADI, I1HFZ8_BRADI, I1HG92_BRADI, I1HI35_BRADI, I1HWX5_BRADI, I1IH12_BRADI, I1ILG9_BRADI -> Mixed, incl. Protein of unknown function DUF674, and Protein of unknown function (DUF1645)
A0A0Q3FT17, A0A0Q3HFN1, LOC104585398, A0A0Q3NSX4, I1GL16_BRADI, I1GPK0_BRADI, I1HG92_BRADI, I1HI35_BRADI, I1IH12_BRADI, I1ILG9_BRADI -> Mixed, incl. Calmodulin-lysine N-methyltransferase, and Protein of unknown function DUF674
A0A0Q3HFN1, LOC104585398, I1GL16_BRADI, I1HG92_BRADI, I1IH12_BRADI -> Mixed, incl. Protein of unknown function (DUF1645), and Cystatin-like domain
LOC104585251, A0A2K2CIA1, I1H8A3_BRADI, I1HB36_BRADI, I1HFZ8_BRADI, I1HWX5_BRADI -> Mixed, incl. Protein of unknown function DUF674, and Protein of unknown function (DUF1645)
LOC100846771, A0A0Q3JZ42, I1H809_BRADI, I1HCL9_BRADI, I1HQ33_BRADI -> Mixed, incl. Protein of unknown function (DUF1645), and TFIIS helical bundle-like domain
LOC104582559, LOC100835510, A0A0Q3IRY6, LOC100824641, A0A2K2CGL6, LOC100830077, I1GZR0_BRADI, I1H5L0_BRADI, I1H981_BRADI, I1H9H9_BRADI, I1HT52_BRADI, I1IH11_BRADI, I1IJH2_BRADI, I1IMT7_BRADI -> Mixed, incl. EDS1, EP domain, and PTM/DIR17-like, Tudor domain
LOC104582559, A0A0Q3IRY6, LOC100830077, I1H9H9_BRADI, I1HT52_BRADI -> Mixed, incl. PTM/DIR17-like, Tudor domain, and TIFY/JAZ family
LOC100835510, LOC100824641, I1GZR0_BRADI, I1H5L0_BRADI, I1IMT7_BRADI -> EDS1, EP domain, and Protein of unknown function DUF1262
A0A0Q3FYU2, A0A0Q3GCH7, LOC100834132, LOC100845117, LOC100840131, I1GXD3_BRADI, I1H1N0_BRADI, I1HPT5_BRADI, I1I7V6_BRADI, I1IXH8_BRADI -> Carbonate dehydratase activity
LOC100830090, LOC100830822, LOC100837163, I1IE41_BRADI, I1IQD4_BRADI -> Mixed, incl. Senescence domain, and Uncharacterized protein At1g76660-like
LOC100821840, A0A0Q3IVR2, A0A2K2DKD6, I1GMY6_BRADI, I1GUC6_BRADI, I1GWY4_BRADI, I1H612_BRADI, I1HRI7_BRADI, I1I4Q4_BRADI, I1I9B8_BRADI -> Mixed, incl. Signal peptidase complex subunit 1, and Kelch motif
LOC100821840, I1GUC6_BRADI, I1HRI7_BRADI, I1I4Q4_BRADI, I1I9B8_BRADI -> Mixed, incl. VQ motif-containing protein 4/11/13/19/31/33, and Protein BPS1, chloroplastic
A0A0Q3FYU2, A0A0Q3GCH7, LOC100834132, LOC100845117, I1I7V6_BRADI -> Carbonic anhydrase, alpha-class, and Carbonic anhydrase
A0A0Q3IVR2, A0A2K2DKD6, I1GMY6_BRADI, I1GWY4_BRADI, I1H612_BRADI -> Mixed, incl. Signal peptidase complex subunit 1, and Kelch motif
LOC100833617, A0A2K2CTS2, I1HX29_BRADI, I1I964_BRADI, I1IHT4_BRADI, I1IP94_BRADI, I1IYW0_BRADI, I1J300_BRADI -> Mixed, incl. Negative regulation of hormone metabolic process, and Plant specific eukaryotic initiation factor 4B
A0A0Q3IHR3, A0A0Q3LEM3, LOC100823061, I1HL89_BRADI, I1HWE8_BRADI -> Mixed, incl. Mature ribosome assembly, and O-acetyltransferase activity
A0A0Q3N5T2, I1GPU9_BRADI, I1HKP0_BRADI, I1I2E3_BRADI, I1IQ85_BRADI -> ATPase, AFG1-like, and Heat shock protein DnaJ, cysteine-rich domain superfamily
LOC100828623, A0A0Q3ERA1, LOC100827577, A0A0Q3GSV6, A0A0Q3H3J4, LOC100839145, A0A0Q3HQU0, A0A0Q3I9S3, LOC112268612, LOC100845491, A0A0Q3J1L8, A0A0Q3JZ82, LOC100838151, LOC100839473, A0A2K2CN46, A0A2K2CVE5, A0A2K2DAR8, A0A2K2DJY5, I1GXT7_BRADI, I1GYR1_BRADI, I1H1Y6_BRADI, I1HAM4_BRADI, I1HCG8_BRADI, I1HD07_BRADI, I1HG01_BRADI, I1HG02_BRADI, I1HKM6_BRADI, I1HLC6_BRADI, I1HMF4_BRADI, I1HPQ5_BRADI, I1HVC5_BRADI, I1I400_BRADI, I1I9V1_BRADI, I1I9V3_BRADI, I1ICR3_BRADI, I1ID82_BRADI, I1IEP0_BRADI, I1IMK6_BRADI, I1IR98_BRADI, I1ITD5_BRADI, I1IU95_BRADI, I1IXH0_BRADI, I1IZ53_BRADI -> Mostly uncharacterized, incl. Dehydrin, and Protein LITTLE ZIPPER
LOC100828623, A0A0Q3ERA1, A0A0Q3GSV6, A0A0Q3H3J4, LOC100839145, A0A0Q3HQU0, LOC100845491, A0A0Q3J1L8, A0A0Q3JZ82, LOC100839473, A0A2K2CN46, A0A2K2CVE5, A0A2K2DAR8, I1GYR1_BRADI, I1HAM4_BRADI, I1HCG8_BRADI, I1HD07_BRADI, I1HKM6_BRADI, I1HLC6_BRADI, I1HMF4_BRADI, I1I9V1_BRADI, I1I9V3_BRADI, I1ID82_BRADI, I1IEP0_BRADI, I1IR98_BRADI, I1IU95_BRADI, I1IXH0_BRADI, I1IZ53_BRADI -> Mixed, incl. Protein LITTLE ZIPPER, and Dehydrin
LOC100828623, A0A0Q3ERA1, A0A0Q3J1L8, A0A2K2CN46, A0A2K2CVE5, A0A2K2DAR8, I1GYR1_BRADI, I1HAM4_BRADI, I1HCG8_BRADI, I1HD07_BRADI, I1HKM6_BRADI, I1HLC6_BRADI, I1HMF4_BRADI, I1I9V1_BRADI, I1ID82_BRADI, I1IEP0_BRADI, I1IR98_BRADI, I1IU95_BRADI, I1IXH0_BRADI, I1IZ53_BRADI -> Mixed, incl. Protein LITTLE ZIPPER, and Embryo-specific ATS3
